Carbohydrate metabolism > starch metabolism > degradation > phosphorylation
Lonicera japonica, MapMan bin assignment (PLAZA 5.0)

Identifier: 3.2.3.1
Parent bin: Carbohydrate metabolism > starch metabolism > degradation
Child terms with annotated genes: Carbohydrate metabolism > starch metabolism > degradation > phosphorylation > glucan, water dikinase (GWD) (3); Carbohydrate metabolism > starch metabolism > degradation > phosphorylation > phosphoglucan, water dikinase (PWD) (1); Carbohydrate metabolism > starch metabolism > degradation > phosphorylation > dikinase regulator (ESV1) (1)

Carbohydrate metabolism > starch metabolism > degradation > phosphorylation > glucan, water dikinase (GWD) (3):
- Lj4A85G32
- Lj6C809G13
- Lj4A85G31

Carbohydrate metabolism > starch metabolism > degradation > phosphorylation > phosphoglucan, water dikinase (PWD) (1):
Lj6C311G3

Carbohydrate metabolism > starch metabolism > degradation > phosphorylation > dikinase regulator (ESV1) (1):
Lj4A805T24
